Peptidyl-diphthamide biosynthesis in Talaromyces rugulosus

Class: Protein modification. Proteins placed by automatic annotation (unreviewed entries).

Member: 2-(3-amino-3-carboxypropyl)histidine synthase (EC 2.5.1.108). Genes: TRUGW13939_07054 (A0A7H8R0L3)
  L-histidyl-[translation elongation factor 2] + S-adenosyl-L-methionine = 2-[(3S)-amino-3-carboxypropyl]-L-histidyl-[translation elongation factor 2] + S-methyl-5'-thioadenosine + H(+) [RHEA:36783]
Member: diphthine methyl ester synthase (EC 2.1.1.314). Genes: TRUGW13939_08930 (A0A7H8R5X9)
  2-[(3S)-amino-3-carboxypropyl]-L-histidyl-[translation elongation factor 2] + 4 S-adenosyl-L-methionine = diphthine methyl ester-[translation elongation factor 2] + 4 S-adenosyl-L-homocysteine + 3 H(+) [RHEA:42652]
Member. Genes: TRUGW13939_02753 (A0A7H8QP76)
  [3Fe-4S](1+)-[protein] + Fe(2+)-[Dph3] = [3Fe-4S](0)-[protein] + Fe(3+)-[Dph3] [RHEA:71235]
  2 [3Fe-4S](0)-[protein] + 2 Fe(2+)-[Dph3] + NADH = 2 [4Fe-4S](1+)-[protein] + 2 [Dph3] + NAD(+) + H(+) [RHEA:71239]
Other members. Genes: TRUGW13939_00710 (A0A7H8QJA4), TRUGW13939_00654 (A0A7H8QJC4)
